L-leucine degradation in Parastrongyloides trichosuri

Class: Amino-acid degradation. Proteins placed by automatic annotation (unreviewed entries).

Sub-pathway: (S)-3-hydroxy-3-methylglutaryl-CoA from 3-isovaleryl-CoA
Step 1 of 3: isovaleryl-CoA dehydrogenase (EC 1.3.8.4); short-chain acyl-CoA dehydrogenase (EC 1.3.8.1). Genes: A0A0N4ZG80
  3-methylbutanoyl-CoA + oxidized [electron-transfer flavoprotein] + H(+) = 3-methylbut-2-enoyl-CoA + reduced [electron-transfer flavoprotein] [RHEA:12276]
  butanoyl-CoA + oxidized [electron-transfer flavoprotein] + H(+) = (2E)-butenoyl-CoA + reduced [electron-transfer flavoprotein] [RHEA:24004]
  pentanoyl-CoA + oxidized [electron-transfer flavoprotein] + H(+) = (2E)-pentenoyl-CoA + reduced [electron-transfer flavoprotein] [RHEA:43456]
  hexanoyl-CoA + oxidized [electron-transfer flavoprotein] + H(+) = (2E)-hexenoyl-CoA + reduced [electron-transfer flavoprotein] [RHEA:43464]
Step 2 of 3: methylcrotonoyl-CoA carboxylase (EC 6.4.1.4). Genes: A0A0N4ZHC3, A0A0N4ZUQ4
  3-methylbut-2-enoyl-CoA + hydrogencarbonate + ATP = 3-methyl-(2E)-glutaconyl-CoA + ADP + phosphate + H(+) [RHEA:13589]
